Processive synthesis on the C-strand of the telomere

Organism: Rattus norvegicus
Source: Reactome R-RNO-174414; GO: telomere maintenance via semi-conservative replication (GO:0032201)

Inferred computationally, by protein orthology, from the curated human pathway; names of forms and residue numbers follow that pathway's proteins.

References, PMID: 1671046

Part of: Telomere C-strand (Lagging Strand) Synthesis
Sub-pathways:
- Removal of the Flap Intermediate from the C-strand

Steps, following the curated links (steps without a link are placed after those that make their inputs):

Step 1: Formation of C-strand Okazaki fragments
Inputs: dATP + TTP + Processive complex loaded on telomere + dGTP + dCTP
Outputs: Processive complex loaded on telomere:Okazaki fragment complex
Takes place in: nucleoplasm
Enzyme or catalyst: Processive complex loaded on telomere, DNA-directed DNA polymerase activity (active unit: DNA Polymerase delta tetramer) (EC 2.7.7.7)
Where:
  TTP = dTTP(4-)
  Processive complex loaded on telomere = complex of RNA primer-DNA primer:G-strand extended telomere:PCNA, DNA Polymerase delta tetramer
  RNA primer-DNA primer:G-strand extended telomere:PCNA = complex of PCNA homotrimer, DNA primer, RNA primer, polynucleotide, Shelterin complex
  PCNA homotrimer = complex of 3 PCNA
  Shelterin complex = complex of ACD, 2 Terf2ip, TERF2 homodimer, POT1, TERF1 homodimer, Q5XIB8
  TERF2 homodimer = complex of 2 TERF2
  TERF1 homodimer = complex of 2 Q5EB98
  DNA Polymerase delta tetramer = complex of POLD3, POLD4, POLD1, POLD2
  Processive complex loaded on telomere:Okazaki fragment complex = complex of C-strand Okazaki fragment, PCNA homotrimer, RNA primer, polynucleotide, DNA Polymerase delta tetramer, Shelterin complex
References, PMID: 8104944, 1671046, 9081985, 1328683, 24038470, 1974050, 8144677
Follows, from another pathway: Formation of Processive Complex on the C-strand of the telomere (in Polymerase switching on the C-strand of the telomere)
Followed by: step 2

Step 2: Formation of the Flap Intermediate on the C-strand
Inputs: ATP + H2O + Processive complex loaded on telomere:Okazaki fragment complex
Outputs: Pi + H+ + Processive complex loaded on telomere:Okazaki fragment:Flap + ADP
Takes place in: nucleoplasm
Enzyme or catalyst: BLM,WRN, 3'-5' DNA helicase activity (EC 5.6.2.4)
Where:
  Processive complex loaded on telomere:Okazaki fragment:Flap = complex of C-strand Okazaki fragment, Flap, PCNA homotrimer, polynucleotide, DNA Polymerase delta tetramer, Shelterin complex
  BLM,WRN = any of BLM, WRN
References, PMID: 11473323, 27849570, 11724925, 7711022
Followed by: Removal of the Flap Intermediate from the C-strand
Leads on, in another pathway, to: RPA binds to the Flap on the C-strand (in Removal of the Flap Intermediate from the C-strand)

Step 3: Joining of adjacent Okazaki fragments of the C-strand
Inputs: Processive complex loaded on telomere:nicked DNA from adjacent Okazaki fragments
Outputs: Processive complex loaded on telomere:ligated C-strand Okazaki fragments
Takes place in: nucleoplasm
Enzyme or catalyst: LIG1, DNA ligase activity (EC 6.5.1)
Where:
  Processive complex loaded on telomere:nicked DNA from adjacent Okazaki fragments = complex of C-strand Okazaki fragment minus Flap, PCNA homotrimer, polynucleotide, DNA Polymerase delta tetramer, Shelterin complex
  Processive complex loaded on telomere:ligated C-strand Okazaki fragments = complex of ligated C-strand Okazaki fragment, PCNA homotrimer, polynucleotide, DNA Polymerase delta tetramer, Shelterin complex
References, PMID: 9081985, 22460582, 10959839, 9759502, 8392066
Follows, from another pathway: Removal of remaining Flap from the C-strand (in Removal of the Flap Intermediate from the C-strand)
Leads on, in another pathway, to: Disassociation of Processive Complex and Completed Telomere End (in Telomere C-strand (Lagging Strand) Synthesis)

Participating genes (sub-pathways included) (19): Acd, Blm, Dna2, Fen1, Lig1, Pcna, Pold1, Pold2, Pold3, Pold4, Pot1, Q5EB98, Q5XIB8, Rpa1, Rpa2, Rpa3, Terf2, Terf2ip, Wrn